L-cysteine biosynthesis in Micromonospora lupini str. Lupac 08

Class: Amino-acid biosynthesis. Proteins placed by automatic annotation (unreviewed entries).

Sub-pathway: L-cysteine from L-homocysteine and L-serine
Step 1 of 2: cystathionine beta-synthase (EC 4.2.1.22). Genes: cbs (MILUP08_41007, I0KWZ9)
  L-homocysteine + L-serine = L,L-cystathionine + H2O [RHEA:10112]
